Biotin biosynthesis in Pseudomonas laurentiana

Class: Cofactor biosynthesis. Proteins placed by automatic annotation (unreviewed entries).

Sub-pathway: 7,8-diaminononanoate from 8-amino-7-oxononanoate (SAM route)
Step 1 of 1: adenosylmethionine--8-amino-7-oxononanoate transaminase (EC 2.6.1.62). Genes: bioA (G3O07_21215, A0A6I5RWK9)
  (8S)-8-amino-7-oxononanoate + S-adenosyl-L-methionine = S-adenosyl-4-methylsulfanyl-2-oxobutanoate + (7R,8S)-7,8-diammoniononanoate [RHEA:16861]

Sub-pathway: biotin from 7,8-diaminononanoate
Step 1 of 2: dethiobiotin synthase (EC 6.3.3.3). Genes: bioD (G3O07_12850, A0A6I5RQN7)
  (7R,8S)-7,8-diammoniononanoate + CO2 + ATP = (4R,5S)-dethiobiotin + ADP + phosphate + 3 H(+) [RHEA:15805]
Step 2 of 2: biotin synthase (EC 2.8.1.6). Genes: bioB (G3O07_12830, A0A6I5RRT8)
  (4R,5S)-dethiobiotin + (sulfur carrier)-SH + 2 reduced [2Fe-2S]-[ferredoxin] + 2 S-adenosyl-L-methionine = (sulfur carrier)-H + biotin + 2 5'-deoxyadenosine + 2 L-methionine + 2 oxidized [2Fe-2S]-[ferredoxin] [RHEA:22060]

Not placed at a step:
Member: malonyl-[acyl-carrier protein] O-methyltransferase (EC 2.1.1.197). Genes: bioC (G3O07_12845, A0A6I5RS34)
  malonyl-[ACP] + S-adenosyl-L-methionine = malonyl-[ACP] methyl ester + S-adenosyl-L-homocysteine [RHEA:17105]
